Organism: Cenchrus purpureus
Source: MapMan bin assignment (PLAZA 5.0)

Protease (7):
GWHGAORA005948, GWHGAORA009173, GWHGAORA009214, GWHGAORA027479, GWHGAORA027512, GWHGAORA032752, GWHGAORA055924

Protease (4):
GWHGAORA019119, GWHGAORA051483, GWHGAORA051492, GWHGAORA019132

Protease (7):
GWHGAORA014524, GWHGAORA031680, GWHGAORA065332, GWHGAORA016361, GWHGAORA034761, GWHGAORA031665, GWHGAORA044733

Protease (2):
GWHGAORA011660, GWHGAORA042363

Peptidase (4):
GWHGAORA018277, GWHGAORA025728, GWHGAORA052280, GWHGAORA061244

MapMan bin: Protein homeostasis > ubiquitin-proteasome system > ubiquitin-fold protein deconjugation > SUMO deconjugation
Identifier: 19.2.3.2
Parent bin: Protein homeostasis > ubiquitin-proteasome system > ubiquitin-fold protein deconjugation
Child terms with annotated genes: Protein homeostasis > ubiquitin-proteasome system > ubiquitin-fold protein deconjugation > SUMO deconjugation > protease (ELS) (7); Protein homeostasis > ubiquitin-proteasome system > ubiquitin-fold protein deconjugation > SUMO deconjugation > protease (SPF) (4); Protein homeostasis > ubiquitin-proteasome system > ubiquitin-fold protein deconjugation > SUMO deconjugation > protease (OTS) (7); Protein homeostasis > ubiquitin-proteasome system > ubiquitin-fold protein deconjugation > SUMO deconjugation > protease (FUG) (2); Protein homeostasis > ubiquitin-proteasome system > ubiquitin-fold protein deconjugation > SUMO deconjugation > peptidase (DeSI) (4)
